UMP biosynthesis via de novo pathway in Qipengyuania atrilutea

Class: Pyrimidine metabolism. Proteins placed by automatic annotation (unreviewed entries).

Sub-pathway: (S)-dihydroorotate from bicarbonate
Step 1 of 3: carbamoyl-phosphate synthase (glutamine-hydrolyzing) (EC 6.3.5.5); glutaminase (EC 3.5.1.2). Genes: carA (HUV48_01745, A0A850H9I6)
  hydrogencarbonate + L-glutamine + 2 ATP + H2O = carbamoyl phosphate + L-glutamate + 2 ADP + phosphate + 2 H(+) [RHEA:18633]
  L-glutamine + H2O = L-glutamate + NH4(+) [RHEA:15889]
Step 1 of 3: carbamoyl-phosphate synthase (glutamine-hydrolyzing) (EC 6.3.5.5); carbamoyl-phosphate synthase (ammonia) (EC 6.3.4.16). Genes: carB (HUV48_01755, A0A850GW39)
  hydrogencarbonate + L-glutamine + 2 ATP + H2O = carbamoyl phosphate + L-glutamate + 2 ADP + phosphate + 2 H(+) [RHEA:18633]
  hydrogencarbonate + NH4(+) + 2 ATP = carbamoyl phosphate + 2 ADP + phosphate + 2 H(+) [RHEA:18029]
Step 2 of 3: aspartate carbamoyltransferase (EC 2.1.3.2). Genes: pyrB (HUV48_10260, A0A850HDY6)
  carbamoyl phosphate + L-aspartate = N-carbamoyl-L-aspartate + phosphate + H(+) [RHEA:20013]
Step 3 of 3: dihydroorotase (EC 3.5.2.3). Genes: pyrC (HUV48_11240, A0A850H0Y7)
  (S)-dihydroorotate + H2O = N-carbamoyl-L-aspartate + H(+) [RHEA:24296]

Sub-pathway: orotate from (S)-dihydroorotate (quinone route)
Step 1 of 1: dihydroorotate dehydrogenase (quinone) (EC 1.3.5.2). Genes: pyrD (HUV48_05630, A0A850H1M1)
  (S)-dihydroorotate + a quinone = orotate + a quinol [RHEA:30187]

Sub-pathway: UMP from orotate
Step 1 of 2: orotate phosphoribosyltransferase (EC 2.4.2.10). Genes: pyrE (HUV48_11355, A0A850H0Z3)
  orotidine 5'-phosphate + diphosphate = orotate + 5-phospho-alpha-D-ribose 1-diphosphate [RHEA:10380]
Step 2 of 2: orotidine-5'-phosphate decarboxylase (EC 4.1.1.23). Genes: pyrF (HUV48_03145, A0A850GWR6)
  orotidine 5'-phosphate + H(+) = UMP + CO2 [RHEA:11596]
